Organism: Salvia bowleyana
Source: MapMan bin assignment (PLAZA 5.0)

Genes assigned to this bin (1):
- SalBow3G0269

MapMan bin: Protein translocation > endoplasmic reticulum > co-translational insertion system > accessory component TPR7
Identifier: 23.3.1.6
Parent bin: Protein translocation > endoplasmic reticulum > co-translational insertion system
